Methane metabolism - Bacteriovorax sp. As-1
KEGG pathway bavx00680
Organism: Bacteriovorax sp. As-1
Derived from the reference map by orthology, which does not show that the pathway is active here.
Only part of this genome's gene assignments is listed here.
Class: Metabolism > Energy metabolism

[Reactions]
- Acetate <=> Acetyl-CoA. ATP + Acetate + CoA <=> AMP + Diphosphate + Acetyl-CoA (R00235, EC 6.2.1.1). Catalysed by acetyl-CoA synthetase: acs (ACN20O_16090).
